A KEGG organism pathway
Organism: Gimibacter soli (Prokaryotes > Bacteria > Alphaproteobacteria > Gimibacter)
The steps and any description are KEGG's general ones. This genome's genes are matched to them by orthology.

## Reactions
* L-Glutamate => L-Glutamyl 5-phosphate. ATP + L-Glutamate <=> ADP + L-Glutamyl 5-phosphate (R00239, EC 2.7.2.11). Catalysed by glutamate 5-kinase: proB (PH603_15190).
* L-Glutamyl 5-phosphate => L-Glutamate 5-semialdehyde. L-Glutamate 5-semialdehyde + Orthophosphate + NADP+ <=> L-Glutamyl 5-phosphate + NADPH + H+ (R03313, EC 1.2.1.41). Catalysed by glutamate-5-semialdehyde dehydrogenase: PH603_15195.

The pathway described above: Carbapenem biosynthesis - Gimibacter soli
KEGG pathway gso00332
Class: Metabolism > Biosynthesis of other secondary metabolites

Carbapenems are broad-spectrum beta-lactam antibiotics, which are often considered as the antibiotics of last resort. A naturally occurring carbapenem, thienamycin, was first discovered in Streptomyces cattleya. This diagram shows how a simple carbapenem, carbapenem-3-carboxylate, is synthesized from malonyl-CoA and pyrroline-5-carboxylate. For structurally complex carbapenems, such as thienamycin, olivanic acid, epi-thienamycin and carbapenems of the OA-6129 group, uncertainty remains about the mechanism and timing for the inversion of the C-5 carbapenam bridgehead, the desaturation of the C-2/C-3 bond and the attachment of the C-2 and C-6 side chains.
